phosphatidylcholine acyl editing

Organism: Setaria italica
Source: SetariaCyc table of 20230103 (computationally predicted pathway/genome database)

Reactions in order:
1. a phosphatidylcholine + H2O => a 1-lysophosphatidylcholine + a fatty acid + H+ (EC 3.1.1.32; PHOSPHOLIPASE-A1-RXN)
   enzyme: phospholipase A1, encoded by Seita.5G395900, Seita.5G246400, Seita.5G291500, Seita.5G416100, Seita.5G132200, Seita.5G416000, Seita.5G246000, Seita.5G246100, Seita.9G320000, Seita.9G405100, Seita.1G253800, Seita.1G256800, Seita.6G010900, Seita.6G065700, Seita.7G322400, Seita.7G236400, Seita.7G065400, Seita.7G322500, Seita.4G063900, Seita.3G137900, Seita.3G230600, Seita.3G256200, Seita.3G302300, Seita.3G063800, Seita.3G063700, Seita.3G266800, Seita.3G137800, Seita.8G219600, Seita.8G107700, Seita.8G107800, Seita.2G424800, Seita.2G271000, Seita.2G334600, Seita.2G216100, Seita.2G110800
2. a phosphatidylcholine + H2O => a 2-lysophosphatidylcholine + a fatty acid + H+ (EC 3.1.1.4; PHOSPHOLIPASE-A2-RXN)
   enzyme: phosphatidylcholine sn-2 acylhydrolase, encoded by Seita.5G395900, Seita.5G099600, Seita.5G415000, Seita.9G353700, Seita.9G482900, Seita.9G376800, Seita.9G454300, Seita.9G159300, Seita.9G122800, Seita.9G189500, Seita.9G159500, Seita.9G189400, Seita.9G065800, Seita.9G466200, Seita.9G159600, Seita.9G107000, Seita.1G378800, Seita.1G253800, Seita.6G184000, Seita.6G183900, Seita.6G184100, Seita.6G003200, Seita.6G183800, Seita.7G048600, Seita.4G134600, Seita.4G263000, Seita.3G230600, Seita.3G386800, Seita.3G340200, Seita.8G146700, Seita.8G150300, Seita.8G192300, Seita.8G194900, Seita.8G192700, Seita.8G192800, Seita.8G192400, Seita.2G417100, Seita.2G392800, Seita.2G126200, Seita.2G030200, Seita.2G126500, Seita.2G233900, Seita.2G216100
3. a phosphatidylcholine + coenzyme A <=> an acyl-CoA + a 2-lysophosphatidylcholine (EC 2.3.1.23; 2.3.1.23-RXN)
   enzyme: 1-acylglycerophosphocholine O-acyltransferase, encoded by Seita.5G440500, Seita.1G362600, Seita.1G270400, Seita.6G143500, Seita.3G029900
   follows step 1
4. a long-chain fatty acid + coenzyme A + ATP => a long-chain fatty acyl-CoA + diphosphate + AMP (EC 6.2.1.3; RXN-7904)
   enzyme: Very long-chain acyl-CoA synthetase, encoded by Seita.5G248800, Seita.5G326700, Seita.5G272000, Seita.6G232700, Seita.7G322100, Seita.7G048000, Seita.7G289700, Seita.4G067400, Seita.3G051400, Seita.3G010200, Seita.8G028000, Seita.8G049100, Seita.8G153500, Seita.2G151800
   follows step 2, 1

Genes (93): Seita.5G395900, Seita.5G246400, Seita.5G291500, Seita.5G416100, Seita.5G132200, Seita.5G416000, Seita.5G246000, Seita.5G246100, Seita.9G320000, Seita.9G405100, Seita.1G253800, Seita.1G256800, Seita.6G010900, Seita.6G065700, Seita.7G322400, Seita.7G236400, Seita.7G065400, Seita.7G322500, Seita.4G063900, Seita.3G137900, Seita.3G230600, Seita.3G256200, Seita.3G302300, Seita.3G063800, Seita.3G063700, Seita.3G266800, Seita.3G137800, Seita.8G219600, Seita.8G107700, Seita.8G107800, Seita.2G424800, Seita.2G271000, Seita.2G334600, Seita.2G216100, Seita.2G110800, Seita.5G099600, Seita.5G415000, Seita.9G353700, Seita.9G482900, Seita.9G376800, Seita.9G454300, Seita.9G159300, Seita.9G122800, Seita.9G189500, Seita.9G159500, Seita.9G189400, Seita.9G065800, Seita.9G466200, Seita.9G159600, Seita.9G107000, Seita.1G378800, Seita.6G184000, Seita.6G183900, Seita.6G184100, Seita.6G003200, Seita.6G183800, Seita.7G048600, Seita.4G134600, Seita.4G263000, Seita.3G386800, Seita.3G340200, Seita.8G146700, Seita.8G150300, Seita.8G192300, Seita.8G194900, Seita.8G192700, Seita.8G192800, Seita.8G192400, Seita.2G417100, Seita.2G392800, Seita.2G126200, Seita.2G030200, Seita.2G126500, Seita.2G233900, Seita.5G440500, Seita.1G362600, Seita.1G270400, Seita.6G143500, Seita.3G029900, Seita.5G248800, Seita.5G326700, Seita.5G272000, Seita.6G232700, Seita.7G322100, Seita.7G048000, Seita.7G289700, Seita.4G067400, Seita.3G051400, Seita.3G010200, Seita.8G028000, Seita.8G049100, Seita.8G153500, Seita.2G151800

Identifier: PWY-6803
Pathway class: Fatty Acid and Lipid Biosynthesis
Linked pathways: a long-chain fatty acyl-CoA -> diacylglycerol and triacylglycerol biosynthesis; an acyl-CoA -> diacylglycerol and triacylglycerol biosynthesis
Evidence in the reference record: computational

Summary (from the reference record of this pathway):
Triacyglycerols (TAG) from vegetable oils are a major source of essential fatty acids in human diet, namely polyunsaturated fatty acids (PUFA) linoleate (18:2) and linolenate (18:3). In oilseeds, TAG is synthesized via the Kennedy pathway, where the precursor diacylglycerol (DAG) is de novo synthesized from glycerol-3-phosphate. In addition to the Kennedy pathway, there are several other paths supplying DAG for TAG biosynthesis during seed development in plants [PMID 19329563]. They involve a reverse activity of CDP-choline:1,2-diacylglycerol cholinephosphotransferas, and/or a novel enzyme phosphatidylcholine:diacylglycerol cholinephosphotransferase. Since further desaturation of 18:1 to form 18:2 and 18:3 occurs mainly in phosphatidylcholine (PC), these alternative paths can provide PC-derived DAG species which are enriched in PUFA for TAG synthesis. Further more, an acyl editing (acyl exchange) mechanism also exists that can further enrich PUFA in oilseed TAG [PMID 19329563]. Acyl exchange between acyl-CoA and PC has been detected in a number of plant species including microsomal preparations of developing safflower cotyledons [PMID 6497849] and developing soybean embryos [PMID 19329563]. Further experiments are required to reveal whether a reverse activity of acyl-CoA:lysophosphatidylcholine acyltransferase (LPCAT, 2.3.1.23) or a phospholipase A (3.1.1.4, 3.1.1.32), or both are involved in acyl-CoA and lysophosphatidylcholine generation [PMID 19329563]. In either case, PC-derived acyl-CoAs, which are rich in PUFA, can feed into the Kennedy pathway for TAG synthesis. Lysophosphatidylcholines can be converted back to PC to replenish the PC pool by the forward reaction of 2.3.1.23. In addition, in the forward reaction de novo synthesized acyl-CoAs can be incorporated into PC.
